EMBL GEMs Lutibacter agarilyticus DSM 29150: Cell Envelope Biosynthesis
Organism: Lutibacter agarilyticus DSM 29150
101 reactions and 29 genes.
The model file names no subsystems; reactions are grouped by the subsystem or pathway that their identifiers have in BiGG, VMH, KEGG or MetaCyc, so a group may be only a fragment of its pathway.

- Acetoacetyl-ACP + H+ + NADPH ⇌ (3R)-3-Hydroxyacyl-[acyl-carrier protein] + NADP+ in the cytosol. 3-oxoacyl-[acyl-carrier-protein] reductase (n-C4:0) (EC 1.1.1.100), encoded by WP_089379867.1 or WP_089381201.1 or WP_089381440.1.
- (3R)-3-Hydroxyacyl-[acyl-carrier protein] → But-2-enoyl-[acyl-carrier protein] + H2O in the cytosol. 3-hydroxyacyl-[acyl-carrier-protein] dehydratase (n-C4:0) (EC 4.2.1.58), no gene assigned.
- But-2-enoyl-[acyl-carrier protein] + H+ + NADH → Butyryl-ACP (n-C4:0ACP) + NAD+ in the cytosol. Enoyl-[acyl-carrier-protein] reductase (NADH) (n-C4:0) (EC 2.3.1.-), encoded by WP_089380792.1 or WP_089382759.1.
- Butyryl-ACP (n-C4:0ACP) + H+ + Malonyl-[acyl-carrier protein] → 3-Oxohexanoyl-[acyl-carrier protein] + Acyl carrier protein + CO2 in the cytosol. 3-oxoacyl-[acyl-carrier-protein] synthase (n-C6:0) (EC 2.3.1.86), encoded by WP_089380647.1 or WP_089381593.1.
- 3-Oxohexanoyl-[acyl-carrier protein] + H+ + NADPH ⇌ (R)-3-Hydroxyhexanoyl-[acyl-carrier protein] + NADP+ in the cytosol. 3-oxoacyl-[acyl-carrier-protein] reductase (n-C6:0) (EC 2.3.1.86), encoded by WP_089379867.1 or WP_089381201.1 or WP_089381440.1.
- (R)-3-Hydroxyhexanoyl-[acyl-carrier protein] → H2O + Trans-Hex-2-enoyl-[acyl-carrier protein] in the cytosol. 3-hydroxyacyl-[acyl-carrier-protein] dehydratase (n-C6:0) (EC 4.2.1.59), no gene assigned.
- H+ + NADH + Trans-Hex-2-enoyl-[acyl-carrier protein] → Hexanoyl-ACP (n-C6:0ACP) + NAD+ in the cytosol. Enoyl-[acyl-carrier-protein] reductase (NADH) (n-C6:0) (EC 2.3.1.-), encoded by WP_089380792.1 or WP_089382759.1.
- H+ + Hexanoyl-ACP (n-C6:0ACP) + Malonyl-[acyl-carrier protein] → 3-Oxooctanoyl-[acyl-carrier protein] + Acyl carrier protein + CO2 in the cytosol. 3-oxoacyl-[acyl-carrier-protein] synthase (n-C8:0) (EC 2.3.1.86), encoded by WP_089380647.1 or WP_089381593.1.
- 3-Oxooctanoyl-[acyl-carrier protein] + H+ + NADPH ⇌ (R)-3-Hydroxyoctanoyl-[acyl-carrier protein] + NADP+ in the cytosol. 3-oxoacyl-[acyl-carrier-protein] reductase (n-C8:0) (EC 2.3.1.86), encoded by WP_089379867.1 or WP_089381201.1 or WP_089381440.1.
- (R)-3-Hydroxyoctanoyl-[acyl-carrier protein] → H2O + Trans-Oct-2-enoyl-[acyl-carrier protein] in the cytosol. 3-hydroxyacyl-[acyl-carrier-protein] dehydratase (n-C8:0) (EC 4.2.1.59), no gene assigned.
- H+ + NADH + Trans-Oct-2-enoyl-[acyl-carrier protein] → NAD+ + Octanoyl-ACP (n-C8:0ACP) in the cytosol. Enoyl-[acyl-carrier-protein] reductase (NADH) (n-C8:0) (EC 2.3.1.-), encoded by WP_089380792.1 or WP_089382759.1.
- H+ + Malonyl-[acyl-carrier protein] + Octanoyl-ACP (n-C8:0ACP) → 3-Oxodecanoyl-[acyl-carrier protein] + Acyl carrier protein + CO2 in the cytosol. 3-oxoacyl-[acyl-carrier-protein] synthase (n-C10:0) (EC 2.3.1.86), encoded by WP_089380647.1 or WP_089381593.1.
- 3-Oxodecanoyl-[acyl-carrier protein] + H+ + NADPH ⇌ (R)-3-Hydroxydecanoyl-[acyl-carrier protein] + NADP+ in the cytosol. 3-oxoacyl-[acyl-carrier-protein] reductase (n-C10:0) (EC 2.3.1.86), encoded by WP_089379867.1 or WP_089381201.1 or WP_089381440.1.
- (R)-3-Hydroxydecanoyl-[acyl-carrier protein] → H2O + Trans-Dec-2-enoyl-[acyl-carrier protein] in the cytosol. 3-hydroxyacyl-[acyl-carrier-protein] dehydratase (n-C10:0) (EC 4.2.1.59), no gene assigned.
- H+ + NADH + Trans-Dec-2-enoyl-[acyl-carrier protein] → Decanoyl-ACP (n-C10:0ACP) + NAD+ in the cytosol. Enoyl-[acyl-carrier-protein] reductase (NADH) (n-C10:0) (EC 2.3.1.-), encoded by WP_089380792.1 or WP_089382759.1.
- Decanoyl-ACP (n-C10:0ACP) + H+ + Malonyl-[acyl-carrier protein] → 3-Oxododecanoyl-[acyl-carrier protein] + Acyl carrier protein + CO2 in the cytosol. 3-oxoacyl-[acyl-carrier-protein] synthase (n-C12:0) (EC 2.3.1.86), encoded by WP_089380647.1 or WP_089381593.1.
- 3-Oxododecanoyl-[acyl-carrier protein] + H+ + NADPH ⇌ (R)-3-Hydroxydodecanoyl-[acyl-carrier protein] + NADP+ in the cytosol. 3-oxoacyl-[acyl-carrier-protein] reductase (n-C12:0) (EC 2.3.1.86), encoded by WP_089379867.1 or WP_089381201.1 or WP_089381440.1.
- (R)-3-Hydroxydodecanoyl-[acyl-carrier protein] → H2O + Trans-Dodec-2-enoyl-[acyl-carrier protein] in the cytosol. 3-hydroxyacyl-[acyl-carrier-protein] dehydratase (n-C12:0) (EC 4.2.1.59), no gene assigned.
- H+ + NADH + Trans-Dodec-2-enoyl-[acyl-carrier protein] → Dodecanoyl-ACP (n-C12:0ACP) + NAD+ in the cytosol. Enoyl-[acyl-carrier-protein] reductase (NADH) (n-C12:0) (EC 2.3.1.-), encoded by WP_089380792.1 or WP_089382759.1.
- Dodecanoyl-ACP (n-C12:0ACP) + H+ + Malonyl-[acyl-carrier protein] → 3-Oxotetradecanoyl-[acyl-carrier protein] + Acyl carrier protein + CO2 in the cytosol. 3-oxoacyl-[acyl-carrier-protein] synthase (n-C14:0) (EC 2.3.1.86), encoded by WP_089380647.1 or WP_089381593.1.
- 3-Oxotetradecanoyl-[acyl-carrier protein] + H+ + NADPH ⇌ (R)-3-Hydroxytetradecanoyl-[acyl-carrier protein] + NADP+ in the cytosol. 3-oxoacyl-[acyl-carrier-protein] reductase (n-C14:0) (EC 2.3.1.86), encoded by WP_089379867.1 or WP_089381201.1 or WP_089381440.1.
- (R)-3-Hydroxytetradecanoyl-[acyl-carrier protein] → H2O + Trans-Tetradec-2-enoyl-[acyl-carrier protein] in the cytosol. 3-hydroxyacyl-[acyl-carrier-protein] dehydratase (n-C14:0) (EC 4.2.1.59), no gene assigned.
- H+ + NADH + Trans-Tetradec-2-enoyl-[acyl-carrier protein] → Myristoyl-ACP (n-C14:0ACP) + NAD+ in the cytosol. Enoyl-[acyl-carrier-protein] reductase (NADH) (n-C14:0) (EC 2.3.1.-), encoded by WP_089380792.1 or WP_089382759.1.
- H+ + Malonyl-[acyl-carrier protein] + Myristoyl-ACP (n-C14:0ACP) → 3-Oxohexadecanoyl-[acyl-carrier protein] + Acyl carrier protein + CO2 in the cytosol. 3-oxoacyl-[acyl-carrier-protein] synthase (n-C16:0) (EC 2.3.1.86), encoded by WP_089380647.1 or WP_089381593.1.
- 3-Oxohexadecanoyl-[acyl-carrier protein] + H+ + NADPH ⇌ R-3-hydroxypalmitoyl-[acyl-carrier protein] + NADP+ in the cytosol. 3-oxoacyl-[acyl-carrier-protein] reductase (n-C16:0) (EC 2.3.1.86), encoded by WP_089379867.1 or WP_089381201.1 or WP_089381440.1.
- R-3-hydroxypalmitoyl-[acyl-carrier protein] → H2O + Trans-Hexadec-2-enoyl-[acyl-carrier protein] in the cytosol. 3-hydroxyacyl-[acyl-carrier-protein] dehydratase (n-C16:0) (EC 4.2.1.59), no gene assigned.
- H+ + NADH + Trans-Hexadec-2-enoyl-[acyl-carrier protein] → NAD+ + Palmitoyl-ACP (n-C16:0ACP) in the cytosol. Enoyl-[acyl-carrier-protein] reductase (NADH) (n-C16:0) (EC 1.3.1.9), encoded by WP_089380792.1 or WP_089382759.1.
- H+ + Malonyl-[acyl-carrier protein] + Palmitoyl-ACP (n-C16:0ACP) → 3-Oxooctadecanoyl-[acyl-carrier protein] + Acyl carrier protein + CO2 in the cytosol. 3-oxoacyl-[acyl-carrier-protein] synthase (n-C18:0) (EC 2.3.1.41), encoded by WP_089380647.1 or WP_089381593.1.
- 3-Oxooctadecanoyl-[acyl-carrier protein] + H+ + NADPH ⇌ (R)-3-Hydroxyoctadecanoyl-[acyl-carrier protein] + NADP+ in the cytosol. 3-oxoacyl-[acyl-carrier-protein] reductase (n-C18:0) (EC 1.1.1.100), encoded by WP_089379867.1 or WP_089381201.1 or WP_089381440.1.
- (R)-3-Hydroxyoctadecanoyl-[acyl-carrier protein] → H2O + Trans-octadec-2-enoyl-[acyl-carrier protein] in the cytosol. 3-hydroxyacyl-[acyl-carrier-protein] dehydratase (n-C18:0) (EC 4.2.1.61), no gene assigned.
- H+ + NADH + Trans-octadec-2-enoyl-[acyl-carrier protein] → NAD+ + Octadecanoyl-ACP (n-C18:0ACP) in the cytosol. Enoyl-[acyl-carrier-protein] reductase (NADH) (n-C18:0) (EC 1.3.1.9), encoded by WP_089380792.1 or WP_089382759.1.
- H+ + NADPH + Trans-octadec-2-enoyl-[acyl-carrier protein] → NADP+ + Octadecanoyl-ACP (n-C18:0ACP) in the cytosol. Enoyl-[acyl-carrier-protein] reductase (NADPH) (n-C18:0) (EC 1.3.1.10), encoded by WP_089380792.1.
- Acyl carrier protein + ATP + Tetradecanoate (n-C14:0) → AMP + Myristoyl-ACP (n-C14:0ACP) + Diphosphate in the cytosol. Acyl-[acyl-carrier-protein] synthetase (n-C14:0) (EC 6.2.1.20), no gene assigned.
- H2O + Myristoyl-ACP (n-C14:0ACP) → Acyl carrier protein + H+ + Tetradecanoate (n-C14:0) in the cytosol. Fatty-acyl-ACP hydrolase (EC 3.1.2.14), encoded by WP_089382636.1.
- H2O + Palmitoyl-ACP (n-C16:0ACP) → Acyl carrier protein + H+ + Hexadecanoate (n-C16:0) in the cytosol. Fatty-acyl-ACP hydrolase (EC 3.1.2.14), encoded by WP_089382636.1.
- H+ + NADPH + Trans-Hexadec-2-enoyl-[acyl-carrier protein] → NADP+ + Palmitoyl-ACP (n-C16:0ACP) in the cytosol. Enoyl-[acyl-carrier-protein] reductase (NADPH) (n-C16:0) (EC 1.3.1.10), encoded by WP_089380792.1.
- H+ + NADPH + Trans-Tetradec-2-enoyl-[acyl-carrier protein] → Myristoyl-ACP (n-C14:0ACP) + NADP+ in the cytosol. Enoyl-[acyl-carrier-protein] reductase (NADPH) (n-C14:0) (EC 2.3.1.86), encoded by WP_089380792.1.
- Dodecanoyl-ACP (n-C12:0ACP) + H2O → Acyl carrier protein + Dodecanoate (n-C12:0) + H+ in the cytosol. Fatty-acyl-ACP hydrolase (EC 3.1.2.21), encoded by WP_089382636.1.
- H+ + NADPH + Trans-Dodec-2-enoyl-[acyl-carrier protein] → Dodecanoyl-ACP (n-C12:0ACP) + NADP+ in the cytosol. Enoyl-[acyl-carrier-protein] reductase (NADPH) (n-C12:0) (EC 2.3.1.86), encoded by WP_089380792.1.
- Decanoyl-ACP (n-C10:0ACP) + H2O → Acyl carrier protein + Decanoate (n-C10:0) + H+ in the cytosol. Fatty-acyl-ACP hydrolase (EC 3.1.2.21), encoded by WP_089382636.1.
- H+ + NADPH + Trans-Dec-2-enoyl-[acyl-carrier protein] → Decanoyl-ACP (n-C10:0ACP) + NADP+ in the cytosol. Enoyl-[acyl-carrier-protein] reductase (NADPH) (n-C10:0) (EC 2.3.1.86), encoded by WP_089380792.1.
- Trans-Dec-2-enoyl-[acyl-carrier protein] ⇌ Cis-dec-3-enoyl-[acyl-carrier protein] (n-C10:1) in the cytosol. Trans-2-decenoyl-ACP isomerase, no gene assigned.
- Cis-dec-3-enoyl-[acyl-carrier protein] (n-C10:1) + H+ + Malonyl-[acyl-carrier protein] → 3-oxo-cis-dodec-5-enoyl-[acyl-carrier protein] + Acyl carrier protein + CO2 in the cytosol. 3-oxoacyl-[acyl-carrier-protein] synthase (n-C12:1) (EC 2.3.1.41), encoded by WP_089380647.1 or WP_089381593.1.
- 3-oxo-cis-dodec-5-enoyl-[acyl-carrier protein] + H+ + NADPH → (R)-3-hydroxy-cis-dodec-5-enoyl-[acyl-carrier protein] + NADP+ in the cytosol. 3-oxoacyl-[acyl-carrier-protein] reductase (n-C12:1) (EC 1.1.1.100), encoded by WP_089379867.1 or WP_089381201.1 or WP_089381440.1.
- (R)-3-hydroxy-cis-dodec-5-enoyl-[acyl-carrier protein] → H2O + Trans-3-cis-5-dodecenoyl-[acyl-carrier protein] in the cytosol. 3-hydroxyacyl-[acyl-carrier-protein] dehydratase (n-C12:1) (EC 4.2.1.61), no gene assigned.
- H+ + NADH + Trans-3-cis-5-dodecenoyl-[acyl-carrier protein] → Cis-dodec-5-enoyl-[acyl-carrier protein] (n-C12:1) + NAD+ in the cytosol. Enoyl-[acyl-carrier-protein] reductase (NADH) (n-C12:1) (EC 1.3.1.9), encoded by WP_089380792.1 or WP_089382759.1.
- Cis-dodec-5-enoyl-[acyl-carrier protein] (n-C12:1) + H+ + Malonyl-[acyl-carrier protein] → 3-oxo-cis-myristol-7-eoyl-[acyl-carrier protein] + Acyl carrier protein + CO2 in the cytosol. 3-oxoacyl-[acyl-carrier-protein] synthase (n-C14:1) (EC 2.3.1.41), encoded by WP_089380647.1 or WP_089381593.1.
- 3-oxo-cis-myristol-7-eoyl-[acyl-carrier protein] + H+ + NADPH → (R)-3-hydroxy-cis-myristol-7-eoyl-[acyl-carrier protein] + NADP+ in the cytosol. 3-oxoacyl-[acyl-carrier-protein] reductase (n-C14:1) (EC 1.1.1.100), encoded by WP_089379867.1 or WP_089381201.1 or WP_089381440.1.
- (R)-3-hydroxy-cis-myristol-7-eoyl-[acyl-carrier protein] → H2O + Trans-3-cis-7-myristoleoyl-[acyl-carrier protein] in the cytosol. 3-hydroxyacyl-[acyl-carrier-protein] dehydratase (n-C14:1) (EC 4.2.1.61), no gene assigned.
- H+ + NADH + Trans-3-cis-7-myristoleoyl-[acyl-carrier protein] → NAD+ + Cis-tetradec-7-enoyl-[acyl-carrier protein] (n-C14:1) in the cytosol. Enoyl-[acyl-carrier-protein] reductase (NADH) (n-C14:1) (EC 1.3.1.9), encoded by WP_089380792.1 or WP_089382759.1.
- H+ + Malonyl-[acyl-carrier protein] + Cis-tetradec-7-enoyl-[acyl-carrier protein] (n-C14:1) → 3-oxo-cis-palm-9-eoyl-[acyl-carrier protein] + Acyl carrier protein + CO2 in the cytosol. 3-oxoacyl-[acyl-carrier-protein] synthase (n-C16:1) (EC 2.3.1.41), encoded by WP_089380647.1 or WP_089381593.1.
- 3-oxo-cis-palm-9-eoyl-[acyl-carrier protein] + H+ + NADPH → (R)-3-hydroxy-cis-palm-9-eoyl-[acyl-carrier protein] + NADP+ in the cytosol. 3-oxoacyl-[acyl-carrier-protein] reductase (n-C16:1) (EC 1.1.1.100), encoded by WP_089379867.1 or WP_089381201.1 or WP_089381440.1.
- (R)-3-hydroxy-cis-palm-9-eoyl-[acyl-carrier protein] → H2O + Trans-3-cis-9-palmitoleoyl-[acyl-carrier protein] in the cytosol. 3-hydroxyacyl-[acyl-carrier-protein] dehydratase (n-C16:1) (EC 4.2.1.61), no gene assigned.
- H+ + NADH + Trans-3-cis-9-palmitoleoyl-[acyl-carrier protein] → Cis-hexadec-9-enoyl-[acyl-carrier protein] (n-C16:1) + NAD+ in the cytosol. Enoyl-[acyl-carrier-protein] reductase (NADH) (n-C16:1) (EC 1.3.1.9), encoded by WP_089380792.1 or WP_089382759.1.
- H+ + Cis-hexadec-9-enoyl-[acyl-carrier protein] (n-C16:1) + Malonyl-[acyl-carrier protein] → 3-oxo-cis-vacc-11-enoyl-[acyl-carrier protein] + Acyl carrier protein + CO2 in the cytosol. 3-oxoacyl-[acyl-carrier-protein] synthase (n-C18:1) (EC 2.3.1.179), encoded by WP_089380647.1 or WP_089381593.1.
- 3-oxo-cis-vacc-11-enoyl-[acyl-carrier protein] + H+ + NADPH → (R)-3-hydroxy-cis-vacc-11-enoyl-[acyl-carrier protein] + NADP+ in the cytosol. 3-oxoacyl-[acyl-carrier-protein] reductase (n-C18:1) (EC 1.1.1.100), encoded by WP_089379867.1 or WP_089381201.1 or WP_089381440.1.
- (R)-3-hydroxy-cis-vacc-11-enoyl-[acyl-carrier protein] → H2O + Trans-3-cis-11-vacceoyl-[acyl-carrier protein] in the cytosol. 3-hydroxyacyl-[acyl-carrier-protein] dehydratase (n-C18:1) (EC 4.2.1.61), no gene assigned.
- H+ + NADH + Trans-3-cis-11-vacceoyl-[acyl-carrier protein] → NAD+ + Cis-octadec-11-enoyl-[acyl-carrier protein] (n-C18:1) in the cytosol. Enoyl-[acyl-carrier-protein] reductase (NADH) (n-C18:1) (EC 1.3.1.9), encoded by WP_089380792.1 or WP_089382759.1.
- H+ + NADPH + Trans-3-cis-11-vacceoyl-[acyl-carrier protein] → NADP+ + Cis-octadec-11-enoyl-[acyl-carrier protein] (n-C18:1) in the cytosol. Enoyl-[acyl-carrier-protein] reductase (NADPH) (n-C18:1) (EC 1.3.1.10), encoded by WP_089380792.1.
- H2O + Cis-hexadec-9-enoyl-[acyl-carrier protein] (n-C16:1) → Acyl carrier protein + H+ + Hexadecenoate (n-C16:1) in the cytosol. Fatty-acyl-ACP hydrolase (EC 3.1.2.14), encoded by WP_089382636.1.
- H+ + NADPH + Trans-3-cis-9-palmitoleoyl-[acyl-carrier protein] → Cis-hexadec-9-enoyl-[acyl-carrier protein] (n-C16:1) + NADP+ in the cytosol. Enoyl-[acyl-carrier-protein] reductase (NADPH) (n-C16:1) (EC 1.3.1.10), encoded by WP_089380792.1.
- H2O + Cis-tetradec-7-enoyl-[acyl-carrier protein] (n-C14:1) → Acyl carrier protein + H+ + Tetradecenoate (n-C14:1) in the cytosol. Fatty-acyl-ACP hydrolase (EC 3.1.2.14), encoded by WP_089382636.1.
- H+ + NADPH + Trans-3-cis-7-myristoleoyl-[acyl-carrier protein] → NADP+ + Cis-tetradec-7-enoyl-[acyl-carrier protein] (n-C14:1) in the cytosol. Enoyl-[acyl-carrier-protein] reductase (NADPH) (n-C14:1) (EC 1.3.1.10), encoded by WP_089380792.1.
- H+ + NADPH + Trans-3-cis-5-dodecenoyl-[acyl-carrier protein] → Cis-dodec-5-enoyl-[acyl-carrier protein] (n-C12:1) + NADP+ in the cytosol. Enoyl-[acyl-carrier-protein] reductase (NADPH) (n-C12:1) (EC 1.3.1.10), encoded by WP_089380792.1.
- H2O + Octanoyl-ACP (n-C8:0ACP) → Acyl carrier protein + H+ + Octanoate (n-C8:0) in the cytosol. Fatty-acyl-ACP hydrolase (EC 3.1.2.21), encoded by WP_089382636.1.
- H+ + NADPH + Trans-Oct-2-enoyl-[acyl-carrier protein] → NADP+ + Octanoyl-ACP (n-C8:0ACP) in the cytosol. Enoyl-[acyl-carrier-protein] reductase (NADPH) (n-C8:0) (EC 2.3.1.86), encoded by WP_089380792.1.
- H+ + NADPH + Trans-Hex-2-enoyl-[acyl-carrier protein] → Hexanoyl-ACP (n-C6:0ACP) + NADP+ in the cytosol. Enoyl-[acyl-carrier-protein] reductase (NADPH) (n-C6:0) (EC 2.3.1.86), encoded by WP_089380792.1.
- But-2-enoyl-[acyl-carrier protein] + H+ + NADPH → Butyryl-ACP (n-C4:0ACP) + NADP+ in the cytosol. Enoyl-[acyl-carrier-protein] reductase (NADPH) (n-C4:0) (EC 2.3.1.86), encoded by WP_089380792.1.
- 2 D-Alanine + ATP ⇌ ADP + D-Alanyl-D-alanine + H+ + Phosphate in the cytosol. D-alanine-D-alanine ligase (reversible) (EC 6.3.2.4), encoded by WP_089382121.1.
- D-Alanyl-D-alanine + ATP + UDP-N-acetylmuramoyl-L-alanyl-D-gamma-glutamyl-meso-2,6-diaminopimelate → ADP + H+ + Phosphate + UDP-N-acetylmuramoyl-L-alanyl-D-glutamyl-meso-2,6-diaminopimeloyl-D-alanyl-D-alanine in the cytosol. UDP-N-acetylmuramoyl-L-alanyl-D-glutamyl-meso-2,6-diaminopimeloyl-D-alanyl-D-alanine synthetase (EC 6.3.2.10), encoded by WP_089381451.1.
- Undecaprenyl phosphate + UDP-N-acetylmuramoyl-L-alanyl-D-glutamyl-meso-2,6-diaminopimeloyl-D-alanyl-D-alanine → Undecaprenyl-diphospho-N-acetylmuramoyl-L-alanyl-D-glutamyl-meso-2,6-diaminopimeloyl-D-alanyl-D-alanine + UMP in the cytosol. Phospho-N-acetylmuramoyl-pentapeptide-transferase (meso-2,6-diaminopimelate) (EC 2.7.8.13), encoded by WP_089382264.1.
- UDP-N-acetyl-D-glucosamine + Undecaprenyl-diphospho-N-acetylmuramoyl-L-alanyl-D-glutamyl-meso-2,6-diaminopimeloyl-D-alanyl-D-alanine → H+ + Undecaprenyl-diphospho-N-acetylmuramoyl-(N-acetylglucosamine)-L-ala-D-glu-meso-2,6-diaminopimeloyl-D-ala-D-ala + UDP in the cytosol. UDP-N-acetylglucosamine-N-acetylmuramyl-(pentapeptide)pyrophosphoryl-undecaprenol N-acetylglucosamine transferase (EC 2.4.1.227), encoded by WP_089382261.1.
- ATP [cytosol] + CoA [cytosol] + Dodecanoate (n-C12:0) [periplasm] + H+ [periplasm] → AMP [cytosol] + Dodecanoyl-CoA (n-C12:0CoA) [cytosol] + H+ [cytosol] + Diphosphate [cytosol]. Fatty-acid-CoA ligase (dodecanoate transport via vectoral Co-A coupling), encoded by WP_089381383.1.
- ATP [cytosol] + CoA [cytosol] + H+ [periplasm] + Tetradecanoate (n-C14:0) [periplasm] → AMP [cytosol] + H+ [cytosol] + Diphosphate [cytosol] + Tetradecanoyl-CoA (n-C14:0CoA) [cytosol]. Fatty-acid-CoA ligase (tetradecanoate transport via vectoral Co-A coupling), encoded by WP_089381383.1.
- H2O + Tetradecanoyl-CoA (n-C14:0CoA) → CoA + H+ + Tetradecanoate (n-C14:0) in the cytosol. Fatty-acid-CoA thioesterase (tetradecanoate) (EC 3.1.2.2), encoded by WP_089380453.1.
- ATP [cytosol] + CoA [cytosol] + H+ [periplasm] + Tetradecenoate (n-C14:1) [periplasm] → AMP [cytosol] + H+ [cytosol] + Diphosphate [cytosol] + Tetradecenoyl-CoA (n-C14:1CoA) [cytosol]. Fatty-acid-CoA ligase (tetradecenoate transport via vectoral Co-A coupling), encoded by WP_089381383.1.
- ATP [cytosol] + CoA [cytosol] + H+ [periplasm] + Hexadecanoate (n-C16:0) [periplasm] → AMP [cytosol] + H+ [cytosol] + Palmitoyl-CoA (n-C16:0CoA) [cytosol] + Diphosphate [cytosol]. Fatty-acid-CoA ligase (hexadecanoate transport via vectoral Co-A coupling), encoded by WP_089381383.1.
- H2O + Palmitoyl-CoA (n-C16:0CoA) → CoA + H+ + Hexadecanoate (n-C16:0) in the cytosol. Fatty-acid-CoA thioesterase (hexadecanoate) (EC 3.1.2.22), encoded by WP_089380453.1.
- ATP [cytosol] + CoA [cytosol] + H+ [periplasm] + Hexadecenoate (n-C16:1) [periplasm] → AMP [cytosol] + H+ [cytosol] + Hexadecenoyl-CoA (n-C16:1CoA) [cytosol] + Diphosphate [cytosol]. Fatty-acid-CoA ligase (hexadecenoate transport via vectoral Co-A coupling), encoded by WP_089381383.1.
- H2O + Hexadecenoyl-CoA (n-C16:1CoA) → CoA + H+ + Hexadecenoate (n-C16:1) in the cytosol. Fatty-acid-CoA thioesterase (hexadecenoate), encoded by WP_089380453.1.
- ATP [cytosol] + CoA [cytosol] + H+ [periplasm] + Octadecanoate (n-C18:0) [periplasm] → AMP [cytosol] + H+ [cytosol] + Diphosphate [cytosol] + Stearoyl-CoA (n-C18:0CoA) [cytosol]. Fatty-acid-CoA ligase (octadecanoate transport via vectoral Co-A coupling), encoded by WP_089381383.1.
- ATP [cytosol] + CoA [cytosol] + H+ [periplasm] + Octadecenoate (n-C18:1) [periplasm] → AMP [cytosol] + H+ [cytosol] + Octadecenoyl-CoA (n-C18:1CoA) [cytosol] + Diphosphate [cytosol]. Fatty-acid-CoA ligase (octadecenoate transport via vectoral Co-A coupling), encoded by WP_089381383.1.
- ATP [cytosol] + CoA [cytosol] + H+ [periplasm] + Hexanoate (n-C6:0) [periplasm] → AMP [cytosol] + H+ [cytosol] + Hexanoyl-CoA (n-C6:0CoA) [cytosol] + Diphosphate [cytosol]. Fatty-acid-CoA ligase (hexanoate transport via vectoral Co-A coupling), encoded by WP_089381383.1.
- Acetyl-CoA + D-Glucosamine 1-phosphate → N-Acetyl-D-glucosamine 1-phosphate + CoA + H+ in the cytosol. Glucosamine-1-phosphate N-acetyltransferase (EC 2.3.1.157), encoded by WP_089382675.1.
- N-Acetyl-D-glucosamine 1-phosphate + H+ + UTP → Diphosphate + UDP-N-acetyl-D-glucosamine in the cytosol. UDP-N-acetylglucosamine diphosphorylase (EC 2.7.7.23), encoded by WP_089382675.1.
- Phosphoenolpyruvate + UDP-N-acetyl-D-glucosamine → Phosphate + UDP-N-acetyl-3-O-(1-carboxyvinyl)-D-glucosamine in the cytosol. UDP-N-acetylglucosamine 1-carboxyvinyltransferase (EC 2.5.1.7), encoded by WP_089379988.1.
- H+ + NADPH + UDP-N-acetyl-3-O-(1-carboxyvinyl)-D-glucosamine → NADP+ + UDP-N-acetylmuramate in the cytosol. UDP-N-acetylenolpyruvoylglucosamine reductase (EC 1.3.1.98), encoded by WP_089381926.1.
- L-Alanine + ATP + UDP-N-acetylmuramate → ADP + H+ + Phosphate + UDP-N-acetylmuramoyl-L-alanine in the cytosol. UDP-N-acetylmuramoyl-L-alanine synthetase (EC 6.3.2.8), encoded by WP_089382260.1.
- ATP + D-Glutamate + UDP-N-acetylmuramoyl-L-alanine → ADP + H+ + Phosphate + UDP-N-acetylmuramoyl-L-alanyl-D-glutamate in the cytosol. UDP-N-acetylmuramoyl-L-alanyl-D-glutamate synthetase (EC 6.3.2.9), encoded by WP_089382263.1.
- Meso-2,6-Diaminoheptanedioate + ATP + UDP-N-acetylmuramoyl-L-alanyl-D-glutamate → ADP + H+ + Phosphate + UDP-N-acetylmuramoyl-L-alanyl-D-gamma-glutamyl-meso-2,6-diaminopimelate in the cytosol. UDP-N-acetylmuramoyl-L-alanyl-D-glutamyl-meso-2,6-diaminopimelate synthetase (EC 6.3.2.13), encoded by WP_089382265.1.
- D-Glucose 1-phosphate + H+ + UTP → Diphosphate + UDPglucose in the cytosol. UTP-glucose-1-phosphate uridylyltransferase (irreversible) (EC 2.7.7.9), no gene assigned.
- H2O + 2 NAD+ + UDPglucose → 3 H+ + 2 NADH + UDP-D-glucuronate in the cytosol. UDPglucose 6-dehydrogenase (EC 1.1.1.22), encoded by WP_089381143.1.
- D-Fructose 6-phosphate + L-Glutamine → D-Glucosamine 6-phosphate + L-Glutamate in the cytosol. Glutamine-fructose-6-phosphate transaminase (EC 2.6.1.16), encoded by WP_089380471.1.
- D-Glutamate ⇌ L-Glutamate in the cytosol. Glutamate racemase (EC 5.1.1.3), encoded by WP_089382347.1.
- H2O + 1D-myo-Inositol 1-phosphate → Myo-Inositol + Phosphate in the cytosol. Myo-inositol 1-phosphatase (EC 3.1.3.25), encoded by WP_089379736.1.
- DTDP-4-dehydro-6-deoxy-L-mannose + H+ + NADPH → DTDP-L-rhamnose + NADP+ in the cytosol. DTDP-4-dehydrorhamnose reductase (EC 1.1.1.133), encoded by WP_089381130.1.
- H2O + Undecaprenyl diphosphate → H+ + Phosphate + Undecaprenyl phosphate in the cytosol. Undecaprenyl-diphosphatase, encoded by WP_089382395.1.
- Undecaprenyl phosphate + Uridine 5''-diphospho-{beta}-4-deoxy-4-amino-L-arabinose → Undecaprenyl phosphate-4-amino-4-deoxy-L-arabinose + UDP in the cytosol. Undecaprenyl phosphate 4-amino-4-deoxy L-arabinose synthase, encoded by WP_089381203.1.
- H2O + Undecaprenyl diphosphate → H+ + Phosphate + Undecaprenyl phosphate in the extracellular space. Undecaprenyl-diphosphatase (periplasm), encoded by WP_089382395.1.
- GDP-D-mannose + H2O → GMP + 2 H+ + D-Mannose 1-phosphate in the cytosol. GDP-mannose phyrophosphatase (EC 3.6.1.21), encoded by WP_089380528.1.
- GDP + H+ + D-Mannose 1-phosphate → GDP-D-mannose + Phosphate in the cytosol. Mannose-1-phosphate guanylyltransferase (GDP) (EC 2.7.7.22), encoded by WP_089382070.1.

Genes: WP_089379867.1, WP_089381201.1, WP_089381440.1, WP_089380647.1, WP_089381593.1, WP_089382121.1, WP_089380792.1, WP_089382759.1, WP_089382636.1, WP_089380453.1, WP_089381383.1, WP_089382675.1, WP_089380528.1, WP_089380471.1, WP_089382347.1, WP_089382070.1, WP_089379736.1, WP_089382264.1, WP_089381130.1, WP_089382265.1, WP_089379988.1, WP_089382261.1, WP_089382263.1, WP_089382260.1, WP_089381926.1, WP_089382395.1, WP_089381143.1, WP_089381451.1, WP_089381203.1